Organism: Dinoroseobacter shibae DFL 12 = DSM 16493. Proteins placed by automatic annotation (unreviewed entries).

Other members. Genes: Dshi_3204 (A8LM28)

Pathway: urate degradation (purine metabolism) in Dinoroseobacter shibae DFL 12 = DSM 16493.
